A KEGG organism pathway
Organism: Cobetia amphilecti (Prokaryotes > Bacteria > other Gammaproteobacteria > Cobetia)
Projected from a reference pathway through KEGG orthologs, so not all of it need apply to this organism.

[Reaction sequence 1 (genes listed for only part of it)]
Step 1: Pyruvate => (R)-2-Methylmalate. Reaction R07399. No gene is listed for this step.
Step 2: (R)-2-Methylmalate <=> 2-Methylmaleate. (R)-2-Methylmalate <=> 2-Methylmaleate + H2O (R03896, EC 4.2.1.35). Catalysed by 3-isopropylmalate/(R)-2-methylmalate dehydratase large subunit: leuC (LCW13_05160); 3-isopropylmalate/(R)-2-methylmalate dehydratase small subunit: leuD (LCW13_05165).
Step 3: 2-Methylmaleate <=> D-erythro-3-Methylmalate. 2-Methylmaleate + H2O <=> D-erythro-3-Methylmalate (R03898, EC 4.2.1.35). Catalysed by 3-isopropylmalate/(R)-2-methylmalate dehydratase large subunit: leuC; 3-isopropylmalate/(R)-2-methylmalate dehydratase small subunit: leuD.
Step 4: D-erythro-3-Methylmalate <=> 2-Oxobutanoate. 2-Oxobutanoate + CO2 + NADH + H+ <=> D-erythro-3-Methylmalate + NAD+ (R00994, EC 1.1.1.85). Catalysed by 3-isopropylmalate dehydrogenase: leuB (LCW13_05170).

[Further reactions]
- Pyruvate => Parapyruvate. Parapyruvate <=> 2 Pyruvate (R00008, EC 4.1.3.17). Catalysed by 4-hydroxy-4-methyl-2-oxoglutarate aldolase: LCW13_09515.
- Pyruvate => (S)-2-Acetolactate. (S)-2-Acetolactate + CO2 <=> 2 Pyruvate (R00226, EC 2.2.1.6). Catalysed by acetolactate synthase I/II/III large subunit: LCW13_09475, LCW13_09550, LCW13_16160; acetolactate synthase I/III small subunit: ilvN (LCW13_16155).
- Itaconate <=> Itaconyl-CoA. ATP + Itaconate + CoA <=> ADP + Orthophosphate + Itaconyl-CoA (R02404, EC 6.2.1.5). Catalysed by succinyl-CoA synthetase alpha subunit: sucD (LCW13_02670); succinyl-CoA synthetase beta subunit: sucC (LCW13_02665).

This pathway is C5-Branched dibasic acid metabolism - Cobetia amphilecti.
KEGG pathway camh00660
Class: Metabolism > Carbohydrate metabolism
